Acarbose and validamycin biosynthesis - Pectobacterium polonicum
KEGG pathway ppoo00525
Organism: Pectobacterium polonicum (Prokaryotes > Bacteria > Enterobacteria > Pectobacterium)
Derived from the reference map by orthology, which does not show that the pathway is active here.
Only part of this genome's gene assignments is listed here.
Class: Metabolism > Biosynthesis of other secondary metabolites

Reactions
  D-Glucose 1-phosphate => dTDP-glucose. dTTP + D-Glucose 1-phosphate <=> Diphosphate + dTDP-glucose (R02328, EC 2.7.7.24). Catalysed by glucose-1-phosphate thymidylyltransferase: rfbA (LW347_07205).
  dTDP-glucose => dTDP-4-oxo-6-deoxy-D-glucose. dTDP-glucose <=> dTDP-4-oxo-6-deoxy-D-glucose + H2O (R06513, EC 4.2.1.46). Catalysed by dTDP-glucose 4,6-dehydratase: rffG (LW347_20475).
